# Lipoic acid metabolism - Molothrus aeneus (bronzed cowbird)
KEGG pathway maen00785
Organism: Molothrus aeneus (bronzed cowbird) (Eukaryotes > Animals > Birds > Passeriformes)
Derived from the reference map by orthology, which does not show that the pathway is active here.
Only part of this genome's gene assignments is listed here.
Class: Metabolism > Metabolism of cofactors and vitamins

Glycine cleavage system (module M00621, partly present):
(1) Glycine + Lipoylprotein => [Protein]-S8-aminomethyldihydrolipoyllysine + CO2. Reaction R03425.
(2) [Protein]-S8-aminomethyldihydrolipoyllysine + Tetrahydrofolate <=> Dihydrolipoylprotein + 5,10-Methylenetetrahydrofolate + Ammonia (R04125, EC 2.1.2.10). Catalysed by glycine cleavage system T protein (aminomethyltransferase): AMT (136561733).
(3) Dihydrolipoylprotein <=> Lipoylprotein. Dihydrolipoylprotein + NAD+ <=> Lipoylprotein + NADH + H+ (R03815, EC 1.8.1.4). Catalysed by dihydrolipoyl dehydrogenase: DLD (136557188).
(4) From the substrate of step 2: Glycine + Tetrahydrofolate => Ammonia + 5,10-Methylenetetrahydrofolate. Glycine + Tetrahydrofolate + NAD+ <=> 5,10-Methylenetetrahydrofolate + Ammonia + CO2 + NADH + H+ (R01221, EC 1.4.1.27). Catalysed by dihydrolipoyl dehydrogenase: DLD; glycine cleavage system T protein (aminomethyltransferase): AMT; glycine cleavage system H protein: GCSH (136561151).

Further reactions:
  Octanoyl-[acp] => [Glycine cleavage system H]-N6-octanoyl-L-lysine. Octanoyl-[acp] + Glycine cleavage system H <=> [Glycine cleavage system H]-N6-octanoyl-L-lysine + Acyl-carrier protein (R12428, EC 2.3.1.181). Catalysed by lipoyl(octanoyl) transferase 2: LIPT2 (136568023).
  Pyruvate + Thiamin diphosphate => 2-(alpha-Hydroxyethyl)thiamine diphosphate. Pyruvate + Thiamin diphosphate <=> 2-(alpha-Hydroxyethyl)thiamine diphosphate + CO2 (R00014, EC 1.2.4.1). Catalysed by pyruvate dehydrogenase E1 component subunit beta: PDHB (136561747).
  2-(alpha-Hydroxyethyl)thiamine diphosphate + Enzyme N6-(lipoyl)lysine <=> [Dihydrolipoyllysine-residue acetyltransferase] S-acetyldihydrolipoyllysine + Thiamin diphosphate (R03270, EC 1.2.4.1). Catalysed by pyruvate dehydrogenase E1 component subunit beta: PDHB.
  [Dihydrolipoyllysine-residue acetyltransferase] S-acetyldihydrolipoyllysine => Acetyl-CoA + Enzyme N6-(dihydrolipoyl)lysine. Acetyl-CoA + Enzyme N6-(dihydrolipoyl)lysine <=> CoA + [Dihydrolipoyllysine-residue acetyltransferase] S-acetyldihydrolipoyllysine (R02569, EC 2.3.1.12). Catalysed by pyruvate dehydrogenase E2 component (dihydrolipoyllysine-residue acetyltransferase): DLAT (136565705).
  Enzyme N6-(dihydrolipoyl)lysine <=> Enzyme N6-(lipoyl)lysine. Enzyme N6-(dihydrolipoyl)lysine + NAD+ <=> Enzyme N6-(lipoyl)lysine + NADH + H+ (R07618, EC 1.8.1.4). Catalysed by dihydrolipoyl dehydrogenase: DLD.
  Links Enzyme N6-(dihydrolipoyl)lysine + 2-Methylpropanoyl-CoA and [Dihydrolipoyllysine-residue (2-methylpropanoyl)transferase] S-(2-methylpropanoyl)dihydrolipoyllysine. 2-Methylpropanoyl-CoA + Enzyme N6-(dihydrolipoyl)lysine <=> CoA + [Dihydrolipoyllysine-residue (2-methylpropanoyl)transferase] S-(2-methylpropanoyl)dihydrolipoyllysine (R02662, EC 2.3.1.168). Catalysed by 2-oxoisovalerate dehydrogenase E2 component (dihydrolipoyl transacylase): DBT (136559950).
  Links Enzyme N6-(dihydrolipoyl)lysine + (S)-2-Methylbutanoyl-CoA and [Dihydrolipoyllysine-residue (2-methylpropanoyl)transferase] S-(2-methylbutanoyl)dihydrolipoyllysine. (S)-2-Methylbutanoyl-CoA + Enzyme N6-(dihydrolipoyl)lysine <=> CoA + [Dihydrolipoyllysine-residue (2-methylpropanoyl)transferase] S-(2-methylbutanoyl)dihydrolipoyllysine (R03174, EC 2.3.1.168). Catalysed by 2-oxoisovalerate dehydrogenase E2 component (dihydrolipoyl transacylase): DBT.
  Links Enzyme N6-(dihydrolipoyl)lysine + 3-Methylbutanoyl-CoA and [Dihydrolipoyllysine-residue (2-methylpropanoyl)transferase] S-(3-methylbutanoyl)dihydrolipoyllysine. 3-Methylbutanoyl-CoA + Enzyme N6-(dihydrolipoyl)lysine <=> CoA + [Dihydrolipoyllysine-residue (2-methylpropanoyl)transferase] S-(3-methylbutanoyl)dihydrolipoyllysine (R04097, EC 2.3.1.168). Catalysed by 2-oxoisovalerate dehydrogenase E2 component (dihydrolipoyl transacylase): DBT.
  2-Oxoglutarate + Thiamin diphosphate => 3-Carboxy-1-hydroxypropyl-ThPP. 2-Oxoglutarate + Thiamin diphosphate <=> 3-Carboxy-1-hydroxypropyl-ThPP + CO2 (R00621, EC 1.2.4.2). Catalysed by 2-oxoglutarate dehydrogenase E1 component: OGDHL (136559208), OGDH (136567574).
  3-Carboxy-1-hydroxypropyl-ThPP + Enzyme N6-(lipoyl)lysine <=> [Dihydrolipoyllysine-residue succinyltransferase] S-succinyldihydrolipoyllysine + Thiamin diphosphate (R03316, EC 1.2.4.2). Catalysed by 2-oxoglutarate dehydrogenase E1 component: OGDHL, OGDH.
  Links Thiamin diphosphate + 3-Methyl-2-oxobutanoic acid and 2-Methyl-1-hydroxypropyl-ThPP. 3-Methyl-2-oxobutanoic acid + Thiamin diphosphate <=> 2-Methyl-1-hydroxypropyl-ThPP + CO2 (R07599, EC 1.2.4.4). Catalysed by 2-oxoisovalerate dehydrogenase E1 component subunit alpha: BCKDHA (136570202).
  Links 2-Methyl-1-hydroxypropyl-ThPP + Enzyme N6-(lipoyl)lysine and Thiamin diphosphate + [Dihydrolipoyllysine-residue (2-methylpropanoyl)transferase] S-(2-methylpropanoyl)dihydrolipoyllysine. 2-Methyl-1-hydroxypropyl-ThPP + Enzyme N6-(lipoyl)lysine <=> [Dihydrolipoyllysine-residue (2-methylpropanoyl)transferase] S-(2-methylpropanoyl)dihydrolipoyllysine + Thiamin diphosphate (R07600, EC 1.2.4.4). Catalysed by 2-oxoisovalerate dehydrogenase E1 component subunit alpha: BCKDHA.
  Links Thiamin diphosphate + 4-Methyl-2-oxopentanoate and 3-Methyl-1-hydroxybutyl-ThPP. 4-Methyl-2-oxopentanoate + Thiamin diphosphate <=> 3-Methyl-1-hydroxybutyl-ThPP + CO2 (R07601, EC 1.2.4.4). Catalysed by 2-oxoisovalerate dehydrogenase E1 component subunit alpha: BCKDHA.
  Links 3-Methyl-1-hydroxybutyl-ThPP + Enzyme N6-(lipoyl)lysine and Thiamin diphosphate + [Dihydrolipoyllysine-residue (2-methylpropanoyl)transferase] S-(3-methylbutanoyl)dihydrolipoyllysine. 3-Methyl-1-hydroxybutyl-ThPP + Enzyme N6-(lipoyl)lysine <=> [Dihydrolipoyllysine-residue (2-methylpropanoyl)transferase] S-(3-methylbutanoyl)dihydrolipoyllysine + Thiamin diphosphate (R07602, EC 1.2.4.4). Catalysed by 2-oxoisovalerate dehydrogenase E1 component subunit alpha: BCKDHA.
  Links Thiamin diphosphate + (S)-3-Methyl-2-oxopentanoic acid and 2-Methyl-1-hydroxybutyl-ThPP. (S)-3-Methyl-2-oxopentanoic acid + Thiamin diphosphate <=> 2-Methyl-1-hydroxybutyl-ThPP + CO2 (R07603, EC 1.2.4.4). Catalysed by 2-oxoisovalerate dehydrogenase E1 component subunit alpha: BCKDHA.
  Links 2-Methyl-1-hydroxybutyl-ThPP + Enzyme N6-(lipoyl)lysine and Thiamin diphosphate + [Dihydrolipoyllysine-residue (2-methylpropanoyl)transferase] S-(2-methylbutanoyl)dihydrolipoyllysine. 2-Methyl-1-hydroxybutyl-ThPP + Enzyme N6-(lipoyl)lysine <=> [Dihydrolipoyllysine-residue (2-methylpropanoyl)transferase] S-(2-methylbutanoyl)dihydrolipoyllysine + Thiamin diphosphate (R07604, EC 1.2.4.4). Catalysed by 2-oxoisovalerate dehydrogenase E1 component subunit alpha: BCKDHA.
  Thiamin diphosphate + 2-Oxoadipate => 4-Carboxy-1-hydroxybutyryl-ThPP. 2-Oxoadipate + Thiamin diphosphate <=> 4-Carboxy-1-hydroxybutyryl-ThPP + CO2 (R13166, EC 1.2.4.-). Catalysed by 2-oxoadipate dehydrogenase E1 component: DHTKD1 (136557300).
  4-Carboxy-1-hydroxybutyryl-ThPP + Enzyme N6-(lipoyl)lysine <=> [Dihydrolipoyllysine-residue succinyltransferase] S-glutaryldihydrolipoyllysine + Thiamin diphosphate (R13167, EC 1.2.4.-). Catalysed by 2-oxoadipate dehydrogenase E1 component: DHTKD1.
  [Dihydrolipoyllysine-residue succinyltransferase] S-glutaryldihydrolipoyllysine => Enzyme N6-(dihydrolipoyl)lysine + Glutaryl-CoA. Glutaryl-CoA + Enzyme N6-(dihydrolipoyl)lysine <=> CoA + [Dihydrolipoyllysine-residue succinyltransferase] S-glutaryldihydrolipoyllysine (R02571, EC 2.3.1.61). Catalysed by 2-oxoglutarate dehydrogenase E2 component (dihydrolipoamide succinyltransferase): DLST (136558081).
  [Dihydrolipoyllysine-residue succinyltransferase] S-succinyldihydrolipoyllysine => Succinyl-CoA + Enzyme N6-(dihydrolipoyl)lysine. Succinyl-CoA + Enzyme N6-(dihydrolipoyl)lysine <=> CoA + [Dihydrolipoyllysine-residue succinyltransferase] S-succinyldihydrolipoyllysine (R02570, EC 2.3.1.61). Catalysed by 2-oxoglutarate dehydrogenase E2 component (dihydrolipoamide succinyltransferase): DLST.

Modules complete in this genome:
  Lipoic acid biosynthesis, eukaryotes, octanoyl-ACP => dihydrolipoyl-H (M00882)
  Lipoic acid biosynthesis, animals and bacteria, octanoyl-ACP => dihydrolipoyl-H => dihydrolipoyl-E2 (M00883)
